Gm44596
Organism: Mus musculus (translated from human by orthology)
Identifier: A0A0N4SVA0

Regulation collected from pathway and interaction resources:
1. Signalling regulators without a cited paper, each activates Gm44596: Akt1, Btk, Hipk4, Prkaca, Prkci, Tgfbr2 [Wang]
2. E2f4 (Transcription factor E2F4) regulates transcription of Gm44596 [HTRIdb; PMID 17531812]